A KEGG organism pathway
Organism: Sporothrix schenckii (Eukaryotes > Fungi > Ascomycetes > Sordariomycetes)
Derived from the reference map by orthology, which does not show that the pathway is active here.

Interactions and regulation (reference wiring, genes placed by orthology):
  SPSK_00983 [RAD50] binds SPSK_03072 [MRE11].

Genes:
  SPSK_00983: DNA repair protein RAD50 [K10866; EC 3.6.-.-]
  SPSK_03072: double-strand break repair protein MRE11 [K10865]
  SPSK_04788: ataxia telangectasia mutated family protein [K04728; EC 2.7.11.1]
  SPSK_06751: 26 proteasome complex subunit DSS1 [K10881]
  SPSK_01570: DNA repair protein RAD57 [K10958]
  SPSK_07207: replication factor A1 [K07466]
  SPSK_03513: replication factor A2 [K10739]
  SPSK_04623: replication factor A3 [K10740]
  SPSK_00830: DNA repair protein RAD51 [K04482]
  SPSK_08796: DNA repair and recombination protein RAD52 [K10873]
  SPSK_00436: DNA repair and recombination protein RAD54 and RAD54-like protein [K10875; EC 5.6.2.-]
  SPSK_05870: DNA polymerase delta subunit 1 [K02327; EC 2.7.7.7]
  SPSK_05144: DNA polymerase delta subunit 2 [K02328]
  SPSK_01261: DNA polymerase delta subunit 4 [K03505]
  SPSK_02920: bloom syndrome protein [K10901; EC 5.6.2.4]
  SPSK_07113: DNA topoisomerase III [K03165; EC 5.6.2.1]
  SPSK_06137: crossover junction endonuclease MUS81 [K08991; EC 3.1.22.-]
  SPSK_02241: crossover junction endonuclease EME1 [K10882; EC 3.1.22.-]

The pathway described above: Homologous recombination - Sporothrix schenckii
KEGG pathway ssck03440
Class: Genetic Information Processing > Replication and repair
